AGORA2 Corynebacterium argentoratense DSM 44202: Terpenoid backbone biosynthesis
Organism: Corynebacterium argentoratense DSM 44202
15 reactions and 8 genes.

- Glyceraldehyde 3-phosphate + H+ + Pyruvate → CO2 + 1-deoxy-D-xylulose 5-phosphate in the cytosol. 1-deoxy-D-xylulose 5-phosphate synthase (EC 4.1.3.37), encoded by dxs.
- 1-deoxy-D-xylulose 5-phosphate + H+ + NADPH ⇌ 2-C-methyl-D-erythritol 4-phosphate + NADP+ in the cytosol. 1-deoxy-D-xylulose reductoisomerase, reversible (EC 1.1.1.267), encoded by dxr.
- 2-C-methyl-D-erythritol 4-phosphate + CTP + H+ → 4-(cytidine 5-diphospho)-2-C-methyl-D-erythritol + Diphosphate in the cytosol. 2-C-methyl-D-erythritol 4-phosphate cytidylyltransferase (EC 2.7.7.60), encoded by ispD.
- 4-(cytidine 5-diphospho)-2-C-methyl-D-erythritol + ATP → 2-phospho-4-(cytidine 5-diphospho)-2-C-methyl-D-erythritol + ADP + H+ in the cytosol. 4-(cytidine 5-diphospho)-2-C-methyl-D-erythritol kinase (EC 2.7.1.148), encoded by CARG_RS02855.
- 2-phospho-4-(cytidine 5-diphospho)-2-C-methyl-D-erythritol → 2-C-methyl-D-erythritol 2,4-cyclodiphosphate + CMP in the cytosol. 2-C-methyl-D-erythritol 2,4-cyclodiphosphate synthase (EC 4.6.1.12), encoded by ispF.
- 2-C-methyl-D-erythritol 2,4-cyclodiphosphate + NADH → 1-hydroxy-2-methyl-2-(E)-butenyl 4-diphosphate + H2O + NAD+ in the cytosol. 2C-methyl-D-erythritol 2,4 cyclodiphosphate dehydratase (EC 1.17.7.1), encoded by ispG.
- 1-hydroxy-2-methyl-2-(E)-butenyl 4-diphosphate + H+ + NADH → Dimethylallyl diphosphate + H2O + NAD+ in the cytosol. 1-hydroxy-2-methyl-2-(E)-butenyl 4-diphosphate reductase (dmpp) (EC 1.17.1.2), encoded by CARG_RS03435.
- 1-hydroxy-2-methyl-2-(E)-butenyl 4-diphosphate + H+ + NADPH ⇌ Dimethylallyl diphosphate + H2O + NADP+ in the cytosol. 4-hydroxy-3-methylbut-2-enyl diphosphate reductase (NADP), reversible (EC 1.17.1.2), encoded by CARG_RS03435.
- 1-hydroxy-2-methyl-2-(E)-butenyl 4-diphosphate + H+ + NADH → H2O + Isopentenyl diphosphate + NAD+ in the cytosol. 1-hydroxy-2-methyl-2-(E)-butenyl 4-diphosphate reductase (ipdp) (EC 1.17.1.2), encoded by CARG_RS03435.
- 2-trans,6-trans,10-trans-geranylgeranyl diphosphate(3-) + Isopentenyl diphosphate → all-trans-Pentaprenyl diphosphate + Diphosphate in the cytosol. geranylgeranyltranstransferase (EC 2.5.1.81), encoded by CARG_RS01075.
- Isopentenyl diphosphate + all-trans-Pentaprenyl diphosphate → all-trans-Hexaprenyl diphosphate + Diphosphate in the cytosol. trans-pentaprenyltranstransferase (EC 2.5.1.90), encoded by CARG_RS01075.
- all-trans-Hexaprenyl diphosphate + Isopentenyl diphosphate → all-trans-Heptaprenyl diphosphate + Diphosphate in the cytosol. trans-hexaprenyltranstransferase (EC 2.5.1.30), encoded by CARG_RS01075.
- all-trans-Heptaprenyl diphosphate + Isopentenyl diphosphate → all-trans-Octaprenyl diphosphate + Diphosphate in the cytosol. all-trans-Heptaprenyltransferase (EC 2.5.1.90), encoded by CARG_RS01075.
- Isopentenyl diphosphate + all-trans-Octaprenyl diphosphate → all-trans-Nonaprenyl diphosphate; solanesyl diphosphate + Diphosphate in the cytosol. All-trans-Octaprenyltransferase, encoded by CARG_RS01075.
- 1-hydroxy-2-methyl-2-(E)-butenyl 4-diphosphate + H+ + NADPH → H2O + Isopentenyl diphosphate + NADP+ in the cytosol. isopentenyl-diphosphateNAD(P)+ oxidoreductase (EC 1.17.1.2), encoded by CARG_RS03435.

Genes: CARG_RS02855, CARG_RS03435, dxr, dxs, CARG_RS01075, ispG, ispF, ispD